Organism: Mus musculus (translated from human by orthology)
Evidence: text mining, prediction, high-throughput screens or automatic expansion of pathway diagrams; not curated as such by hand

Text-mined or predicted regulation:
- Ahr induces transcription of [this gene product] [ExTRI; PMID 24190040]
- Bcl6 (B-cell lymphoma 6 protein homolog) induces transcription of [this gene product] [ExTRI; PMID 11579468]
- Tcf4 induces transcription of [this gene product] [GEREDB; PMID 18952824]
- Tcf7l2 induces transcription of [this gene product] [TFactS, DoRothEA confidence D; PMID 18952824]
- Tp53 (Cellular tumor antigen p53) induces transcription of [this gene product] [ExTRI; PMID 22777358]
- Transcription factors without a cited paper, each regulates transcription of [this gene product]: Atf2, Nfatc1, Nfyb, Pax6, Rfx5, Smad5, Sp4, Stat5a, Usf1, Usf2, Zfp384 [ReMap, DoRothEA confidence D]; Cebpa, E2f4, Mitf, Stat1 [PAZAR, DoRothEA confidence D]; E2f1, Gtf2b, Smarca4, Tbp, Yy1 [ENCODE-proximal]; Znf263 [ARACNe-GTEx, ENCODE-proximal, PAZAR, DoRothEA confidence D]

Target: Srsf3
Identifier: P84104
Protein name: Serine/arginine-rich splicing factor 3